Galactose metabolism in Actinomyces massiliensis F0489
Subsystem of AGORA2 Actinomyces massiliensis F0489, a genome-scale metabolic model of Actinomyces massiliensis F0489, version 2.01. It holds 5 reactions and 5 genes.

reaction | equation | compartment | EC | gene rule | PMID
b-galactosidase | H2O + Lactose -> D-Galactose + D-glucose | cytosol | 3.2.1.23 | HMPREF1318_RS13305 or HMPREF1318_RS04925 | -
Galactokinase | ATP + D-Galactose -> ADP + D-galactopyranose 1-phosphate + H+ | cytosol | 2.7.1.6 | HMPREF1318_RS00780 | -
UDPglucose-Hexose-1-Phosphate Uridylyltransferase | D-galactopyranose 1-phosphate + UDPglucose <-> D-Glucose 1-phosphate + UDP-D-galactose(2-) | cytosol | 2.7.7.12 | - | -
UTP-Glucose-1-Phosphate Uridylyltransferase | D-Glucose 1-phosphate + H+ + UTP <-> Diphosphate + UDPglucose | cytosol | 2.7.7.9 | HMPREF1318_RS07565 | -
UDPglucose 4-Epimerase | UDPglucose <-> UDP-D-galactose(2-) | cytosol | 5.1.3.2 | HMPREF1318_RS10100 | -